A KEGG organism pathway
Organism: Magnetospirillum gryphiswaldense MSR-1 (Prokaryotes > Bacteria > Alphaproteobacteria > Magnetospirillum)
Derived from the reference map by orthology, which does not show that the pathway is active here.

Reaction sequence 1:
Step 1: L-Glutamate => L-Glutamyl-tRNA(Glu). tRNA(Glu) + L-Glutamate + ATP <=> L-Glutamyl-tRNA(Glu) + Diphosphate + AMP (R05578, EC 6.1.1.17). Catalysed by glutamyl-tRNA synthetase: gltX_1 (MSR1_09230), gltX1 (MSR1_17230).
Step 2: L-Glutamyl-tRNA(Glu) => (S)-4-Amino-5-oxopentanoate. L-Glutamyl-tRNA(Glu) + NADPH + H+ <=> (S)-4-Amino-5-oxopentanoate + tRNA(Glu) + NADP+ (R04109, EC 1.2.1.70). Catalysed by glutamyl-tRNA reductase: hemA_2 (MSR1_26640).
Step 3: (S)-4-Amino-5-oxopentanoate => 5-Aminolevulinate. 5-Aminolevulinate <=> (S)-4-Amino-5-oxopentanoate (R02272, EC 5.4.3.8). Catalysed by glutamate-1-semialdehyde 2,1-aminomutase: kat (MSR1_01410).
Step 4: 5-Aminolevulinate => Porphobilinogen. 2 5-Aminolevulinate <=> Porphobilinogen + 2 H2O (R00036, EC 4.2.1.24). Catalysed by porphobilinogen synthase: hemB (MSR1_11490).
Step 5: Porphobilinogen => Hydroxymethylbilane. 4 Porphobilinogen + H2O <=> Hydroxymethylbilane + 4 Ammonia (R00084, EC 2.5.1.61). Catalysed by hydroxymethylbilane synthase: hemC (MSR1_13540).
Step 6: Hydroxymethylbilane => Uroporphyrinogen III. Hydroxymethylbilane <=> Uroporphyrinogen III + H2O (R03165, EC 4.2.1.75). Catalysed by uroporphyrinogen-III synthase: MSR1_13530.
Step 7: Uroporphyrinogen III => Coproporphyrinogen III. Uroporphyrinogen III <=> Coproporphyrinogen III + 4 CO2 (R03197, EC 4.1.1.37). Catalysed by uroporphyrinogen decarboxylase: hemE (MSR1_30400).
Step 8: Coproporphyrinogen III => Protoporphyrinogen IX. Coproporphyrinogen III + 2 S-Adenosyl-L-methionine <=> Protoporphyrinogen IX + 2 CO2 + 2 L-Methionine + 2 5'-Deoxyadenosine (R06895, EC 1.3.98.3). Catalysed by oxygen-independent coproporphyrinogen III oxidase: hemN_1 (MSR1_14460).
Step 9: Protoporphyrinogen IX => Protoporphyrin. Protoporphyrinogen IX + 3 Acceptor <=> Protoporphyrin + 3 Reduced acceptor (R12605, EC 1.3.99.-). Catalysed by protoporphyrinogen IX oxidase: MSR1_30420.
Step 10: Protoporphyrin => Heme. Protoporphyrin + Fe2+ <=> Heme + 2 H+ (R00310, EC 4.98.1.1). Catalysed by protoporphyrin/coproporphyrin ferrochelatase: hemH (MSR1_30410).

Reaction sequence 2:
Step 1: Cob(II)yrinate a,c diamide => Adenosyl cobyrinate a,c diamide. 2 ATP + 2 Cob(II)yrinate a,c diamide + [Reduced NADPH---hemoprotein reductase] <=> 2 Triphosphate + 2 Adenosyl cobyrinate a,c diamide + [Oxidized NADPH---hemoprotein reductase] (R12184, EC 2.5.1.17). Catalysed by cob(I)alamin adenosyltransferase: yvqK (MSR1_24680); cob(I)alamin adenosyltransferase: cobO (MSR1_29640).
Step 2: Adenosyl cobyrinate a,c diamide => Adenosyl cobyrinate hexaamide. Adenosyl cobyrinate a,c diamide + 4 L-Glutamine + 4 ATP + 4 H2O <=> Adenosyl cobyrinate hexaamide + 4 L-Glutamate + 4 Orthophosphate + 4 ADP (R05225, EC 6.3.5.10). Catalysed by adenosylcobyric acid synthase: cobQ (MSR1_29620).
Step 3: Adenosyl cobyrinate hexaamide => Adenosyl cobinamide. ATP + Adenosyl cobyrinate hexaamide + (R)-1-Aminopropan-2-ol <=> ADP + Orthophosphate + Adenosyl cobinamide (R07302, EC 6.3.1.10). Catalysed by cobalamin biosynthesis protein CobC: cobD (MSR1_01500); adenosylcobinamide-phosphate synthase: MSR1_29610.
Step 4: Adenosyl cobinamide => Adenosyl cobinamide phosphate. Adenosyl cobinamide + ATP <=> Adenosyl cobinamide phosphate + ADP (R05221, EC 2.7.1.156). Catalysed by adenosylcobinamide kinase / adenosylcobinamide-phosphate guanylyltransferase: cobP (MSR1_13620). Alternatively: Adenosyl cobinamide + GTP <=> Adenosyl cobinamide phosphate + GDP (R06558, EC 2.7.1.156). Catalysed by adenosylcobinamide kinase / adenosylcobinamide-phosphate guanylyltransferase: cobP.
Alternative to steps 3-4: Adenosyl cobyrinate hexaamide => Adenosyl cobinamide phosphate. Adenosyl cobyrinate hexaamide + D-1-Aminopropan-2-ol O-phosphate + ATP <=> Adenosyl cobinamide phosphate + ADP + Orthophosphate (R06529, EC 6.3.1.10). Catalysed by cobalamin biosynthesis protein CobC: cobD; adenosylcobinamide-phosphate synthase: MSR1_29610.
Step 5: Adenosyl cobinamide phosphate => Adenosine-GDP-cobinamide. Adenosyl cobinamide phosphate + GTP <=> Adenosine-GDP-cobinamide + Diphosphate (R05222, EC 2.7.7.62). Catalysed by adenosylcobinamide kinase / adenosylcobinamide-phosphate guanylyltransferase: cobP.
Step 6: New starting compound: Dimethylbenzimidazole => N1-(5-Phospho-alpha-D-ribosyl)-5,6-dimethylbenzimidazole. Nicotinate D-ribonucleotide + Dimethylbenzimidazole <=> Nicotinate + N1-(5-Phospho-alpha-D-ribosyl)-5,6-dimethylbenzimidazole + H+ (R04148, EC 2.4.2.21). Catalysed by nicotinate-nucleotide--dimethylbenzimidazole phosphoribosyltransferase: cobU (MSR1_32240).
Step 7: N1-(5-Phospho-alpha-D-ribosyl)-5,6-dimethylbenzimidazole => alpha-Ribazole. N1-(5-Phospho-alpha-D-ribosyl)-5,6-dimethylbenzimidazole + H2O <=> alpha-Ribazole + Orthophosphate (R04594, EC 3.1.3.73). Catalysed by alpha-ribazole phosphatase: pspA (MSR1_32220).
Step 8: Adenosine-GDP-cobinamide + alpha-Ribazole => Cobamide coenzyme. Cobamide coenzyme + GMP <=> Adenosine-GDP-cobinamide + alpha-Ribazole (R05223, EC 2.7.8.26). Catalysed by adenosylcobinamide-GDP ribazoletransferase: cobS_2 (MSR1_32230).

Reaction sequence 3 (genes listed for only part of it):
Step 1: Uroporphyrinogen III => Precorrin 2. 2 S-Adenosyl-L-methionine + Uroporphyrinogen III <=> 2 S-Adenosyl-L-homocysteine + Precorrin 2 (R03194, EC 2.1.1.107). Catalysed by uroporphyrin-III C-methyltransferase: cobA (MSR1_29540), cysG_1 (MSR1_08420), cysG_2 (MSR1_26710).
Step 2: Precorrin 2 => Sirohydrochlorin. Reaction R03947. No gene is listed for this step.
Step 3: Sirohydrochlorin => Cobalt-sirohydrochlorin. Sirohydrochlorin + Cobalt ion <=> Cobalt-sirohydrochlorin + 2 H+ (R05807, EC 4.99.1.3). Catalysed by sirohydrochlorin cobaltochelatase: MSR1_26700, cbiX (MSR1_29600).
Step 4: Cobalt-sirohydrochlorin => Cobalt-factor III. Cobalt-sirohydrochlorin + S-Adenosyl-L-methionine <=> Cobalt-factor III + S-Adenosyl-L-homocysteine (R05808, EC 2.1.1.151). Catalysed by precorrin-2/cobalt-factor-2 C20-methyltransferase: cobI (MSR1_29570).
Step 5: Cobalt-factor III => Cobalt-precorrin 4. S-Adenosyl-L-methionine + Cobalt-factor III + Reduced acceptor <=> S-Adenosyl-L-homocysteine + Cobalt-precorrin 4 + Acceptor (R11580, EC 2.1.1.272). Catalysed by cobalt-precorrin 5A hydrolase / cobalt-factor III methyltransferase / precorrin-3B C17-methyltransferase: cobJ (MSR1_29560).
Step 6: Cobalt-precorrin 4 => Cobalt-precorrin 5A. Cobalt-precorrin 4 + S-Adenosyl-L-methionine <=> Cobalt-precorrin 5A + S-Adenosyl-L-homocysteine (R05810, EC 2.1.1.271). Catalysed by precorrin-4/cobalt-precorrin-4 C11-methyltransferase: cobM (MSR1_29550).
Step 7: Cobalt-precorrin 5A => Cobalt-precorrin 5B. Cobalt-precorrin 5A + H2O <=> Cobalt-precorrin 5B + Acetaldehyde (R07772, EC 3.7.1.12). Catalysed by cobalt-precorrin 5A hydrolase / cobalt-factor III methyltransferase / precorrin-3B C17-methyltransferase: cobJ.
Step 8: Cobalt-precorrin 5B => Cobalt-precorrin 6. Cobalt-precorrin 5B + S-Adenosyl-L-methionine <=> Cobalt-precorrin 6 + S-Adenosyl-L-homocysteine (R07773, EC 2.1.1.195). Catalysed by cobalt-precorrin-5B (C1)-methyltransferase: MSR1_35570.
Step 9: Cobalt-precorrin 6 => Cobalt-dihydro-precorrin 6. Cobalt-precorrin 6 + NADH + H+ <=> Cobalt-dihydro-precorrin 6 + NAD+ (R05812, EC 1.3.1.106). Catalysed by precorrin-6A/cobalt-precorrin-6A reductase: cobK (MSR1_35580).
Step 10: Cobalt-dihydro-precorrin 6 => Cobalt-precorrin 7. Cobalt-dihydro-precorrin 6 + S-Adenosyl-L-methionine <=> Cobalt-precorrin 7 + S-Adenosyl-L-homocysteine + CO2 (R07774, EC 2.1.1.196). Catalysed by precorrin-6B C5,15-methyltransferase / cobalt-precorrin-6B C5,C15-methyltransferase: cobL (MSR1_29580).
Step 11: Cobalt-precorrin 7 => Cobalt-precorrin 8. Cobalt-precorrin 7 + S-Adenosyl-L-methionine <=> Cobalt-precorrin 8 + S-Adenosyl-L-homocysteine (R07775, EC 2.1.1.289). Catalysed by precorrin-6B C5,15-methyltransferase / cobalt-precorrin-6B C5,C15-methyltransferase: cobL.
Step 12: Cobalt-precorrin 8 <=> Cobyrinate (R05814, EC 5.4.99.60). Catalysed by precorrin-8X/cobalt-precorrin-8 methylmutase: cobH (MSR1_29590).
Step 13: Cobyrinate => Cob(II)yrinate a,c diamide. Cobyrinate + 2 L-Glutamine + 2 ATP + 2 H2O <=> Cob(II)yrinate a,c diamide + 2 L-Glutamate + 2 ADP + 2 Orthophosphate (R05815, EC 6.3.5.11). Catalysed by cobyrinic acid a,c-diamide synthase: cobB_2 (MSR1_23410), cobB_3 (MSR1_29510).

Reaction sequence 4 (genes listed for only part of it):
Step 1: Uroporphyrinogen III => Precorrin 2. Reaction R03194 (cobA, cysG_1, cysG_2), as in step 1 of reaction sequence 3.
Step 2: Precorrin 2 => Precorrin 3A. S-Adenosyl-L-methionine + Precorrin 2 <=> S-Adenosyl-L-homocysteine + Precorrin 3A + H+ (R03948, EC 2.1.1.130). Catalysed by precorrin-2/cobalt-factor-2 C20-methyltransferase: cobI.
Step 3: Precorrin 3A => Precorrin 3B. Reaction R05217. No gene is listed for this step.
Step 4: Precorrin 3B => Precorrin 4. S-Adenosyl-L-methionine + Precorrin 3B <=> S-Adenosyl-L-homocysteine + Precorrin 4 (R05180, EC 2.1.1.131). Catalysed by cobalt-precorrin 5A hydrolase / cobalt-factor III methyltransferase / precorrin-3B C17-methyltransferase: cobJ.
Step 5: Precorrin 4 => Precorrin 5. S-Adenosyl-L-methionine + Precorrin 4 <=> S-Adenosyl-L-homocysteine + Precorrin 5 (R05181, EC 2.1.1.133). Catalysed by precorrin-4/cobalt-precorrin-4 C11-methyltransferase: cobM.
Step 6: Precorrin 5 => Precorrin 6X. Reaction R05219. No gene is listed for this step.
Step 7: Precorrin 6X => Precorrin 6Y. Precorrin 6Y + NADP+ <=> Precorrin 6X + NADPH + H+ (R05150, EC 1.3.1.54). Catalysed by precorrin-6A/cobalt-precorrin-6A reductase: cobK.
Step 8: Precorrin 6Y => Precorrin 8X. 2 S-Adenosyl-L-methionine + Precorrin 6Y <=> 2 S-Adenosyl-L-homocysteine + Precorrin 8X + CO2 (R05149, EC 2.1.1.132). Catalysed by precorrin-6B C5,15-methyltransferase / cobalt-precorrin-6B C5,C15-methyltransferase: cobL.
Step 9: Precorrin 8X <=> Hydrogenobyrinate (R05177, EC 5.4.99.61). Catalysed by precorrin-8X/cobalt-precorrin-8 methylmutase: cobH.
Step 10: Hydrogenobyrinate => Hydrogenobyrinate a,c diamide. Hydrogenobyrinate + 2 L-Glutamine + 2 ATP + 2 H2O <=> Hydrogenobyrinate a,c diamide + 2 Orthophosphate + 2 L-Glutamate + 2 ADP (R05224, EC 6.3.5.9). Catalysed by cobyrinic acid a,c-diamide synthase: cobB_2, cobB_3.
Step 11: Hydrogenobyrinate a,c diamide => Cob(II)yrinate a,c diamide. Hydrogenobyrinate a,c diamide + Cobalt ion + ATP + H2O <=> Cob(II)yrinate a,c diamide + Orthophosphate + ADP + H+ (R05227, EC 6.6.1.2). Catalysed by cobaltochelatase CobN: cobN (MSR1_13640); cobaltochelatase CobS: cobS_1 (MSR1_23270); cobaltochelatase CobT: cobT (MSR1_23280).

Further reactions:
Coproporphyrin III => Fe-coproporphyrin III. Fe-coproporphyrin III + 2 H+ <=> Coproporphyrin III + Fe2+ (R11329, EC 4.99.1.9). Catalysed by protoporphyrin/coproporphyrin ferrochelatase: hemH.
Glycine => 5-Aminolevulinate. Succinyl-CoA + Glycine <=> 5-Aminolevulinate + CoA + CO2 (R00830, EC 2.3.1.37). Catalysed by 5-aminolevulinate synthase: hemA_1 (MSR1_19020).
Siroheme => 12,18-Didecarboxysiroheme. Siroheme <=> 12,18-Didecarboxysiroheme + 2 CO2 (R12000, EC 4.1.1.111). Catalysed by siroheme decarboxylase: MSR1_08450, MSR1_08460, MSR1_08470, MSR1_08480.
Cob(I)yrinate a,c diamide => Adenosyl cobyrinate a,c diamide. Cob(I)yrinate a,c diamide + ATP <=> Adenosyl cobyrinate a,c diamide + Triphosphate (R05220, EC 2.5.1.17). Catalysed by cob(I)alamin adenosyltransferase: yvqK; cob(I)alamin adenosyltransferase: cobO.
Uroporphyrinogen I => Coproporphyrinogen I. Uroporphyrinogen I <=> Coproporphyrinogen I + 4 CO2 (R04972, EC 4.1.1.37). Catalysed by uroporphyrinogen decarboxylase: hemE.
Fe2+ => Fe3+. Oxygen + 4 Fe2+ + 4 H+ <=> 4 Fe3+ + 2 H2O (R00078, EC 1.16.3.1). Catalysed by bacterioferritin: bfr2 (MSR1_27040), bfr1 (MSR1_27050).
Heme => Heme O. Heme + H2O + trans,trans-Farnesyl diphosphate <=> Heme O + Diphosphate (R07411, EC 2.5.1.141). Catalysed by heme o synthase: ctaB (MSR1_24540).
Heme O => Heme A. Heme O + H2O + 2 Acceptor <=> Heme A + 2 Reduced acceptor (R07412, EC 1.17.99.9). Catalysed by heme a synthase: ctaA (MSR1_36470).
Heme => Biliverdin-IX-delta + Fe2+. Heme + 3 Reduced acceptor + 3 Oxygen <=> Biliverdin-IX-delta + CO + Fe2+ + 3 Acceptor + 3 H2O (R11816, EC 1.14.99.58). Catalysed by heme oxygenase (biliverdin-IX-beta and delta-forming): MSR1_05440.
Heme => Biliverdin-IX-beta + Fe2+. Heme + 3 Reduced acceptor + 3 Oxygen <=> Biliverdin-IX-beta + CO + Fe2+ + 3 Acceptor + 3 H2O (R11817, EC 1.14.99.58). Catalysed by heme oxygenase (biliverdin-IX-beta and delta-forming): MSR1_05440.
Dihydro-heme d1 => Heme d1. Dihydro-heme d1 + Acceptor <=> Heme d1 + Reduced acceptor (R12698). Catalysed by dihydro-heme d1 dehydrogenase: nirS_3 (MSR1_08500).
Cob(I)alamin => Cobamide coenzyme. ATP + Cob(I)alamin <=> Triphosphate + Cobamide coenzyme (R01492, EC 2.5.1.17). Catalysed by cob(I)alamin adenosyltransferase: yvqK; cob(I)alamin adenosyltransferase: cobO.
Cobinamide => Adenosyl cobinamide. ATP + Cobinamide <=> Triphosphate + Adenosyl cobinamide (R07268, EC 2.5.1.17). Catalysed by cob(I)alamin adenosyltransferase: yvqK; cob(I)alamin adenosyltransferase: cobO.

This pathway is Porphyrin metabolism - Magnetospirillum gryphiswaldense MSR-1.
KEGG pathway mgry00860
Class: Metabolism > Metabolism of cofactors and vitamins

Modules complete in this genome:
Heme biosynthesis, plants and bacteria, glutamate => heme (M00121)
Cobalamin biosynthesis, cobyrinate a,c-diamide => cobalamin (M00122)
